Organism: Sisymbrium irio
Source: PlantRegMap
Method: promoter scan with the factor's binding motif, no further support

Genes with the motif in their promoter (140):
676790410, 676757166, 676767168, 676758064, 676740188, 676722974, 676726512, 676779394, 676751426, 676744122, 676741950, 676752328, 676791956, 676779496, 676733106, 676719714, 676703302, 676750978, 676734318, 676723702, 676759328, 676785776, 676753494, 676786714, 676757350,
676779618, 676737702, 676698610, 676735848, 676778022, 676737518, 676788288, 676773632, 676737026, 676761110, 676755734, 676762064, 676751928, 676724534, 676706498, 676728524, 676741126, 676746926, 676716892, 676722598, 676714392, 676748426, 676785000, 676695928, 676707298,
676716106, 676713126, 676742144, 676759944, 676793516, 676711334, 676784084, 676738442, 676720012, 676716142, 676720894, 676718816, 676730076, 676780570, 676772508, 676753514, 676748428, 676761264, 676703612, 676737178, 676702638, 676761708, 676783476, 676710016, 676748828,
676753376, 676725376, 676773574, 676740292, 676749012, 676781838, 676726848, 676740244, 676716890, 676737024, 676760996, 676784806, 676768294, 676747268, 676712120, 676760312, 676735890, 676718034, 676709928, 676727020, 676716108, 676744348, 676772202, 676720998, 676733610,
676784134, 676761338, 676768986, 676762622, 676787710, 676710114, 676723814, 676735816, 676704828, 676717348, 676711332, 676769920, 676706896, 676725876, 676791470, 676785384, 676777362, 676773396, 676766076, 676714484, 676756876, 676706502, 676717488, 676753812, 676720248,
676697712, 676753374, 676708010, 676702930, 676786546, 676696282, 676740010, 676786926, 676767198, 676749570, 676739082, 676758832, 676772152, 676717914, 676783214

Regulon: 676768036 targets
